Type VI secretion system in Roseibacterium elongatum DSM 19469 DFL-43

Genome GCF_000590925.1 (Alphaproteobacteria); 1 of 25 orthologous groups present.

- TagO, Type VI secretion system-associated protein TagO/VasI/EvfG (COG6040): ROSELON_RS05460 (WP_025311418.1, 180 aa)
Not found in this genome: TssA (COG3515), TssB (COG3516), TssC (COG3517), TssD (COG3157), TssE (COG3518), TssF (COG3519), TssG (COG3520), TssI (COG3501), TssJ (COG3521), TssK (COG3522), TssL (COG3455), TssM (COG3523), TssN (COG6047), TssO (COG6048), Fha1 (COG3456), PAAR (COG4104), TagF (COG3913), TagJ (COG4455), Tai4 (COG6045), Tsi6 (COG6042), Tsi6 (COG6043), TsiV (COG6046), Tae4 (COG6044), VasL (COG6041)
